Phytohormone action > signalling peptides > NCRP (non-cysteine-rich-peptide) category > IMA/FEP-peptide activity > IMA/FEP precursor polypeptide
Ananas comosus, MapMan bin assignment (PLAZA 5.0)

Identifier: 11.10.1.11.1
Parent bin: Phytohormone action > signalling peptides > NCRP (non-cysteine-rich-peptide) category > IMA/FEP-peptide activity

Genes assigned to this bin (1):
- LOC109717739 (uncharacterized LOC109717739)
